MapMan bin: Protein biosynthesis > ribosome biogenesis > large ribosomal subunit (LSU) > LSU proteome > component RPL39
Species: Miscanthus sinensis
Database: MapMan bin assignment (PLAZA 5.0)
Identifier: 17.1.2.1.42
Parent bin: Protein biosynthesis > ribosome biogenesis > large ribosomal subunit (LSU) > LSU proteome

Genes assigned to this bin (4):
- Misin18G073500
- Misin19G070700
- Misin07G526600
- Misin08G311300
